Regulon: Potri.008G148200 targets
Species: Populus trichocarpa
Database: PlantRegMap
Method: promoter scan with the factor's binding motif, no further support

Genes with the motif in their promoter (404):
Potri.011G123700, Potri.010G076000, Potri.005G249700, Potri.008G192800, Potri.001G341600, Potri.004G093600, Potri.017G070400, Potri.014G176400, Potri.014G158100, Potri.001G284100, Potri.019G079000, Potri.002G063900, Potri.004G001200, Potri.014G005000, Potri.012G051800, Potri.011G146600, Potri.003G010700, Potri.014G047700, Potri.008G034800, Potri.001G243300, Potri.003G152700, Potri.010G139500, Potri.001G379700, Potri.004G038500, Potri.011G107000,
Potri.009G145900, Potri.014G110900, Potri.T081800, Potri.014G077500, Potri.017G152900, Potri.015G054600, Potri.013G156500, Potri.T028900, Potri.001G024800, Potri.002G199700, Potri.013G147000, Potri.005G008900, Potri.006G166500, Potri.002G079700, Potri.004G078100, Potri.018G146800, Potri.003G006900, Potri.018G122500, Potri.T052100, Potri.011G048400, Potri.006G024000, Potri.010G115400, Potri.001G086900, Potri.009G137600, Potri.011G049100,
Potri.013G102600, Potri.001G291700, Potri.002G193800, Potri.001G414300, Potri.004G054100, Potri.014G040500, Potri.007G126300, Potri.006G009500, Potri.002G248400, Potri.011G142900, Potri.014G086300, Potri.013G144000, Potri.017G147500, Potri.003G016800, Potri.019G080700, Potri.009G086000, Potri.001G093800, Potri.006G009600, Potri.001G447200, Potri.006G017200, Potri.010G192600, Potri.017G141400, Potri.006G035500, Potri.T153000, Potri.014G159100,
Potri.003G001300, Potri.017G019000, Potri.001G268300, Potri.010G113400, Potri.008G166400, Potri.003G184800, Potri.001G468800, Potri.016G073800, Potri.008G170800, Potri.006G144600, Potri.001G105600, Potri.001G298200, Potri.002G073500, Potri.001G412900, Potri.004G059000, Potri.003G079700, Potri.001G226900, Potri.018G125700, Potri.008G125500, Potri.019G018200, Potri.005G158900, Potri.016G130700, Potri.004G228400, Potri.018G069600, Potri.002G137300,
Potri.010G007200, Potri.009G007500, Potri.T134400, Potri.009G033600, Potri.019G104400, Potri.019G020500, Potri.002G043300, Potri.001G241500, Potri.T172000, Potri.010G174500, Potri.T077000, Potri.001G298700, Potri.007G140800, Potri.007G146800, Potri.005G087700, Potri.001G078300, Potri.009G046300, Potri.005G235000, Potri.T089400, Potri.T021400, Potri.005G176000, Potri.003G072900, Potri.004G228700, Potri.011G107100, Potri.009G078800,
Potri.002G053700, Potri.010G105700, Potri.010G111000, Potri.019G081100, Potri.019G078400, Potri.011G076300, Potri.004G182900, Potri.005G059900, Potri.T012100, Potri.018G129700, Potri.002G080400, Potri.014G073500, Potri.018G037600, Potri.003G031300, Potri.013G068300, Potri.001G411700, Potri.012G136800, Potri.010G253500, Potri.004G108500, Potri.001G411500, Potri.019G069600, Potri.013G043100, Potri.001G199000, Potri.T153400, Potri.015G027700,
Potri.017G138300, Potri.003G055700, Potri.014G037700, Potri.004G113600, Potri.008G222600, Potri.014G164100, Potri.005G178700, Potri.004G103400, Potri.005G107300, Potri.002G017700, Potri.016G041400, Potri.002G112100, Potri.006G036500, Potri.001G377400, Potri.014G169300, Potri.008G098900, Potri.015G062800, Potri.001G061000, Potri.005G045400, Potri.006G040000, Potri.001G383600, Potri.005G214800, Potri.001G349300, Potri.005G194100, Potri.008G119500,
Potri.001G248100, Potri.011G115000, Potri.001G126400, Potri.013G111800, Potri.013G112500, Potri.001G046800, Potri.004G179900, Potri.005G143600, Potri.017G071700, Potri.005G123300, Potri.004G132400, Potri.004G003200, Potri.012G051900, Potri.T167500, Potri.010G180900, Potri.015G130000, Potri.001G122800, Potri.003G029400, Potri.003G117000, Potri.005G144200, Potri.014G050800, Potri.007G108300, Potri.011G087300, Potri.001G445400, Potri.006G227500,
Potri.006G090700, Potri.011G141000, Potri.001G061200, Potri.001G127900, Potri.006G187700, Potri.007G049700, Potri.004G038600, Potri.002G124200, Potri.009G104900, Potri.003G150800, Potri.001G329800, Potri.001G201200, Potri.005G154200, Potri.T052200, Potri.005G043000, Potri.002G039500, Potri.018G111000, Potri.010G033800, Potri.009G045100, Potri.017G012600, Potri.007G117200, Potri.003G181500, Potri.008G103700, Potri.008G127800, Potri.017G027200,
Potri.011G132000, Potri.015G135400, Potri.017G083700, Potri.011G002400, Potri.015G081100, Potri.012G120100, Potri.014G159400, Potri.015G117300, Potri.018G090300, Potri.005G143400, Potri.013G120800, Potri.017G070200, Potri.014G018600, Potri.018G019400, Potri.T171900, Potri.001G336200, Potri.013G124800, Potri.003G165300, Potri.001G062300, Potri.010G156200, Potri.003G077800, Potri.007G122100, Potri.017G123100, Potri.018G084600, Potri.001G265300,
Potri.001G001700, Potri.018G057000, Potri.001G102900, Potri.012G085000, Potri.011G079600, Potri.002G098400, Potri.001G429900, Potri.002G072200, Potri.004G233700, Potri.004G144400, Potri.003G012800, Potri.003G108500, Potri.019G092100, Potri.017G035600, Potri.009G010200, Potri.014G122000, Potri.009G161900, Potri.012G133300, Potri.008G071300, Potri.003G217500, Potri.T152100, Potri.004G162900, Potri.017G136400, Potri.007G046500, Potri.002G145900,
Potri.003G172100, Potri.T054400, Potri.008G212200, Potri.013G150700, Potri.T028800, Potri.004G210500, Potri.009G071700, Potri.T017100, Potri.010G006400, Potri.001G101800, Potri.008G224700, Potri.016G131600, Potri.015G024400, Potri.016G084600, Potri.009G127300, Potri.T075400, Potri.006G020100, Potri.018G130000, Potri.008G109700, Potri.007G102200, Potri.014G169200, Potri.005G144100, Potri.019G119300, Potri.019G111000, Potri.013G127400,
Potri.002G044800, Potri.017G030700, Potri.017G133600, Potri.011G127400, Potri.001G321500, Potri.004G105400, Potri.017G111300, Potri.002G019100, Potri.014G041400, Potri.017G112800, Potri.016G104500, Potri.T002300, Potri.014G146800, Potri.005G143500, Potri.003G160300, Potri.015G060000, Potri.016G091700, Potri.012G133100, Potri.001G357400, Potri.T168700, Potri.008G224100, Potri.018G136900, Potri.011G141400, Potri.016G072500, Potri.001G116800,
Potri.018G058200, Potri.001G166100, Potri.001G289400, Potri.016G010600, Potri.002G117200, Potri.012G040900, Potri.004G117400, Potri.007G013300, Potri.003G126800, Potri.005G255300, Potri.001G172200, Potri.009G119100, Potri.005G159000, Potri.016G059400, Potri.T084300, Potri.011G107200, Potri.005G212200, Potri.016G131400, Potri.001G215000, Potri.002G015100, Potri.006G034900, Potri.010G024200, Potri.004G089800, Potri.012G145400, Potri.017G004900,
Potri.T045500, Potri.011G049000, Potri.003G035400, Potri.001G332100, Potri.007G127300, Potri.018G137400, Potri.004G054700, Potri.001G189600, Potri.009G169100, Potri.013G153900, Potri.003G040800, Potri.019G069500, Potri.007G102300, Potri.007G075000, Potri.003G019400, Potri.003G037800, Potri.005G030500, Potri.017G025400, Potri.004G030500, Potri.008G172500, Potri.011G070100, Potri.001G299200, Potri.005G042600, Potri.013G058300, Potri.010G144100,
Potri.002G197800, Potri.018G106400, Potri.013G106700, Potri.003G010900, Potri.017G123400, Potri.019G090400, Potri.002G067300, Potri.001G118300, Potri.001G368900, Potri.017G140300, Potri.001G302700, Potri.017G147300, Potri.016G126300, Potri.003G029300, Potri.016G007500, Potri.017G109900, Potri.008G130400, Potri.003G049800, Potri.008G186400, Potri.019G070300, Potri.001G257800, Potri.002G195600, Potri.006G211000, Potri.006G194600, Potri.013G000700,
Potri.005G222300, Potri.008G204800, Potri.004G049600, Potri.002G090600
